# OB05G34480 targets

Organism: Oryza brachyantha
Source: PlantRegMap
Method: promoter scan with the factor's binding motif, no further support

Genes with the motif in their promoter (498):
EPlOBRG00000000031, EPlOBRG00000000037, EPlOBRG00000000054, EPlOBRG00000000067, EPlOBRG00000000077, EPlOBRG00000000096, EPlOBRG00000000110, EPlOBRG00000000117, EPlOBRG00000000217, EPlOBRG00000000433, EPlOBRG00000000549, EPlOBRG00000000575, EPlOBRG00000000649, EPlOBRG00000000773, EPlOBRG00000001113, EPlOBRG00000001176, EPlOBRG00000001279, EPlOBRG00000001312, EPlOBRG00000001529, EPlOBRG00000001565, EPlOBRG00000001609, EPlOBRG00000001678, EPlOBRG00000001730, EPlOBRG00000001748, EPlOBRG00000001768,
EPlOBRG00000001874, EPlOBRG00000001879, EPlOBRG00000001901, EPlOBRG00000001902, EPlOBRG00000001936, EPlOBRG00000001971, EPlOBRG00000001972, EPlOBRG00000001973, EPlOBRG00000002100, OB0056G10010, OB0066G10070, OB0107G10010, OB0116G10040, OB0168G10050, OB01G10770, OB01G12570, OB01G12830, OB01G13040, OB01G13180, OB01G13290, OB01G13390, OB01G15090, OB01G15330, OB01G15450, OB01G16010,
OB01G16060, OB01G17160, OB01G17960, OB01G17970, OB01G19360, OB01G19450, OB01G19460, OB01G21800, OB01G21910, OB01G22270, OB01G24010, OB01G24550, OB01G24720, OB01G25900, OB01G26190, OB01G26860, OB01G26970, OB01G27660, OB01G27730, OB01G29330, OB01G29340, OB01G29550, OB01G29770, OB01G29780, OB01G29790,
OB01G30230, OB01G31310, OB01G34750, OB01G36600, OB01G36960, OB01G38470, OB01G40300, OB01G40420, OB01G40600, OB01G42030, OB01G43290, OB01G43320, OB01G44270, OB01G44450, OB01G45950, OB01G48410, OB01G48680, OB01G48720, OB01G50310, OB01G50640, OB01G50740, OB01G52090, OB01G52110, OB01G52380, OB01G52400,
OB01G52900, OB01G53490, OB01G54400, OB01G54600, OB01G54650, OB01G54790, OB02G10170, OB02G10230, OB02G12950, OB02G13100, OB02G13310, OB02G14260, OB02G14600, OB02G14880, OB02G15070, OB02G15160, OB02G15680, OB02G17970, OB02G18270, OB02G18500, OB02G19620, OB02G20290, OB02G20380, OB02G21460, OB02G22260,
OB02G23630, OB02G23680, OB02G24220, OB02G25070, OB02G27020, OB02G27520, OB02G28100, OB02G28750, OB02G29230, OB02G30440, OB02G30500, OB02G30620, OB02G32770, OB02G34390, OB02G35410, OB02G37270, OB02G37620, OB02G38270, OB02G42060, OB02G42970, OB02G43790, OB02G44470, OB02G44540, OB03G10170, OB03G10240,
OB03G10260, OB03G10270, OB03G10340, OB03G11580, OB03G11850, OB03G12060, OB03G13130, OB03G13650, OB03G14830, OB03G15190, OB03G15560, OB03G16210, OB03G16490, OB03G16810, OB03G16820, OB03G18060, OB03G18170, OB03G19260, OB03G22630, OB03G23770, OB03G25880, OB03G27160, OB03G28210, OB03G28280, OB03G28730,
OB03G29330, OB03G29350, OB03G29630, OB03G29960, OB03G30140, OB03G30650, OB03G31030, OB03G31080, OB03G32520, OB03G33120, OB03G33750, OB03G34920, OB03G35380, OB03G35420, OB03G35970, OB03G36530, OB03G37510, OB03G37750, OB03G38140, OB03G38160, OB03G41020, OB03G43300, OB03G43810, OB03G45850, OB03G46690,
OB03G47120, OB03G47200, OB03G47220, OB03G47560, OB03G48230, OB03G48510, OB03G48620, OB04G11570, OB04G12650, OB04G13480, OB04G13690, OB04G14420, OB04G14850, OB04G17700, OB04G17720, OB04G17870, OB04G18160, OB04G18260, OB04G19220, OB04G20070, OB04G20320, OB04G21080, OB04G21120, OB04G22400, OB04G22870,
OB04G22940, OB04G22970, OB04G25360, OB04G25610, OB04G26590, OB04G28870, OB04G30010, OB04G30310, OB04G31440, OB04G31790, OB04G32240, OB04G32890, OB04G33580, OB04G34470, OB04G34550, OB04G35260, OB04G35360, OB04G36220, OB04G36520, OB04G37420, OB04G37600, OB04G37650, OB04G37790, OB04G37940, OB05G10130,
OB05G10870, OB05G11910, OB05G13380, OB05G14460, OB05G14550, OB05G16450, OB05G17010, OB05G17300, OB05G18250, OB05G18760, OB05G20040, OB05G20480, OB05G21270, OB05G21720, OB05G22460, OB05G22480, OB05G22910, OB05G25200, OB05G25220, OB05G26500, OB05G26650, OB05G27980, OB05G28310, OB05G28430, OB05G30030,
OB05G30260, OB05G30290, OB05G30610, OB05G30630, OB05G30650, OB05G30670, OB05G31920, OB05G31980, OB05G33070, OB05G33950, OB05G34430, OB05G34440, OB06G10560, OB06G10570, OB06G11170, OB06G11340, OB06G11350, OB06G13910, OB06G14210, OB06G14250, OB06G14440, OB06G14920, OB06G16810, OB06G16870, OB06G17570,
OB06G17740, OB06G18100, OB06G18330, OB06G19300, OB06G19780, OB06G21050, OB06G23050, OB06G24550, OB06G24560, OB06G24620, OB06G25880, OB06G25970, OB06G28730, OB06G29060, OB06G29150, OB06G29760, OB06G30140, OB06G30490, OB06G30550, OB06G30570, OB06G31100, OB06G31290, OB06G31320, OB06G31750, OB06G34310,
OB06G35690, OB07G10020, OB07G10240, OB07G10630, OB07G10730, OB07G10880, OB07G10890, OB07G11460, OB07G11920, OB07G12730, OB07G13520, OB07G13580, OB07G13680, OB07G18290, OB07G18790, OB07G19270, OB07G19560, OB07G21340, OB07G22480, OB07G22640, OB07G23660, OB07G24600, OB07G25090, OB07G25810, OB07G28800,
OB07G28810, OB07G29000, OB07G29230, OB07G29520, OB07G31010, OB07G31400, OB07G32660, OB08G10290, OB08G10390, OB08G10400, OB08G12230, OB08G12410, OB08G12940, OB08G12990, OB08G13130, OB08G14950, OB08G15620, OB08G16320, OB08G17190, OB08G17330, OB08G18210, OB08G19620, OB08G19870, OB08G20310, OB08G20950,
OB08G21700, OB08G22460, OB08G22860, OB08G23750, OB08G24510, OB08G24820, OB08G25130, OB08G26070, OB08G26110, OB08G26400, OB08G26600, OB08G27520, OB08G27750, OB08G29650, OB08G30350, OB08G30360, OB08G30810, OB08G30960, OB09G10090, OB09G10880, OB09G13360, OB09G13890, OB09G13910, OB09G14190, OB09G16500,
OB09G17500, OB09G18220, OB09G18230, OB09G18550, OB09G18710, OB09G18920, OB09G19370, OB09G20610, OB09G20690, OB09G22530, OB09G23940, OB09G24490, OB09G24630, OB09G24990, OB09G25050, OB09G25190, OB09G25560, OB09G25780, OB09G25820, OB09G26770, OB09G26870, OB09G26880, OB10G10010, OB10G10150, OB10G10270,
OB10G11750, OB10G13130, OB10G13250, OB10G13610, OB10G13680, OB10G13760, OB10G13860, OB10G14070, OB10G14140, OB10G15090, OB10G17230, OB10G17960, OB10G18190, OB10G19090, OB10G19850, OB10G20580, OB10G20590, OB10G20850, OB10G21360, OB10G22110, OB10G22310, OB10G22950, OB10G23440, OB10G23800, OB10G23810,
OB10G24970, OB10G26910, OB11G10750, OB11G11190, OB11G11470, OB11G11690, OB11G11750, OB11G11890, OB11G12680, OB11G12970, OB11G15050, OB11G15060, OB11G15960, OB11G16330, OB11G17240, OB11G18490, OB11G18750, OB11G19740, OB11G21150, OB11G22910, OB11G25170, OB11G25450, OB11G25780, OB11G25950, OB11G27640,
OB12G11200, OB12G11840, OB12G12210, OB12G13080, OB12G13100, OB12G14360, OB12G14790, OB12G14800, OB12G15050, OB12G15800, OB12G15810, OB12G17000, OB12G17070, OB12G17320, OB12G18050, OB12G20860, OB12G21060, OB12G21470, OB12G23320, OB12G23420, OB12G24040, OB12G24330, OB12G26910
